A KEGG organism pathway
Organism: Gloeobacter morelensis (Prokaryotes > Bacteria > Cyanobacteriota > Gloeobacter)
Derived from the reference map by orthology, which does not show that the pathway is active here.

Reactions:
3-Chloro-2-methyldienelactone => 3-Chloro-2-methylmaleylacetate. 3-Chloro-2-methyldienelactone + H2O <=> 3-Chloro-2-methylmaleylacetate (R09220, EC 3.1.1.45). Catalysed by carboxymethylenebutenolidase: ISF26_15700.
2-Chloro-5-methyl-cis-dienelactone => 2-Chloro-5-methylmaleylacetate. 2-Chloro-5-methyl-cis-dienelactone + H2O <=> 2-Chloro-5-methylmaleylacetate (R09222, EC 3.1.1.45). Catalysed by carboxymethylenebutenolidase: ISF26_15700.

Name of this pathway: Toluene degradation - Gloeobacter morelensis
KEGG pathway gml00623
Class: Metabolism > Xenobiotics biodegradation and metabolism
